Lysine metabolism in Megamonas funiformis YIT 11815
Subsystem of AGORA2 Megamonas funiformis YIT 11815, a genome-scale metabolic model of Megamonas funiformis YIT 11815, version 2.01. It holds 10 reactions and 11 genes.
Reactions are grouped by the subsystem they have in other AGORA2 strains.

reaction | equation | compartment | EC | gene rule | PMID
4-hydroxy-tetrahydrodipicolinate synthase | L-Aspartate 4-semialdehyde + Pyruvate ⇌ 4-hydroxy-tetrahydrodipicolinate + Water + proton | cytoplasm | - | 742816.3.2360.peg or 742816.3.578.peg | -
4-hydroxy-tetrahydrodipicolinate reductase | 4-hydroxy-tetrahydrodipicolinate + proton + Nicotinamide adenine dinucleotide - reduced ⇌ Water + Nicotinamide adenine dinucleotide + 2,3,4,5-Tetrahydrodipicolinate | cytoplasm | - | 742816.3.1222.peg | -
L,L-diaminopimelate aminotransferase | LL-2,6-Diaminoheptanedioate + 2-Oxoglutarate ⇌ L-glutamate + Water + proton + 2,3,4,5-Tetrahydrodipicolinate | cytoplasm | 2.6.1.83 | g.27486.CDS.1531 | -
Dihydrodipicolinate reductase (NADPH), reversible | 2,3-Dihydrodipicolinate + proton + Nicotinamide adenine dinucleotide phosphate - reduced ⇌ Nicotinamide adenine dinucleotide phosphate + 2,3,4,5-Tetrahydrodipicolinate | cytoplasm | 1.3.1.26 | - | -
Lysine biosynthesis AAA pathway 2/AcetylCoA to Lysine | N2-Acetyl-L-aminoadipyl-delta-phosphate + Nicotinamide adenine dinucleotide phosphate - reduced → N2-Acetyl-L-aminoadipate semialdehyde + Nicotinamide adenine dinucleotide phosphate + hydrogenphosphate | cytoplasm | - | g.27486.CDS.1053 | -
N-acetyl-L,L-diaminopimelate deacetylase | Water + N6-Acetyl-LL-2,6-diaminoheptanedioate ⇌ LL-2,6-Diaminoheptanedioate + Acetate | cytoplasm | 3.5.1.47 | 742816.3.551_17.peg | -
diaminopimelate epimerase | LL-2,6-Diaminoheptanedioate ⇌ meso-2,6-Diaminoheptanedioate | cytoplasm | 5.1.1.7 | g.27486.CDS.369 | -
diaminopimelate decarboxylase | meso-2,6-Diaminoheptanedioate + proton → Carbon dioxide + L-lysine | cytoplasm | 4.1.1.20 | 742816.3.1888_22.peg | -
lysine decarboxylase | proton + L-lysine → 1,5-Diaminopentane + Carbon dioxide | cytoplasm | 4.1.1.18 | g.27486.CDS.1019 or g.27486.CDS.1382 | -
L-2-Amino-6-oxopimelate conversion to 2,3,4,5-Tetrahydrodipicolinate (spontaneous) | L-2-Amino-6-oxopimelate → Water + proton + 2,3,4,5-Tetrahydrodipicolinate | cytoplasm | - | 742816.3.1116_12.peg | -

Genes: g.27486.CDS.1531, 742816.3.1222.peg, 742816.3.2360.peg, 742816.3.578.peg, g.27486.CDS.1053, 742816.3.551_17.peg, 742816.3.1888_22.peg, g.27486.CDS.369, 742816.3.1116_12.peg, g.27486.CDS.1019, g.27486.CDS.1382